Molybdopterin biosynthesis in Mesorhizobium wenxiniae

Class: Cofactor biosynthesis. Proteins placed by automatic annotation (unreviewed entries).

Member: molybdopterin synthase (EC 2.8.1.12). Genes: CIT31_17000 (A0A271KF12)
  2 [molybdopterin-synthase sulfur-carrier protein]-C-terminal-Gly-aminoethanethioate + cyclic pyranopterin phosphate + H2O = molybdopterin + 2 [molybdopterin-synthase sulfur-carrier protein]-C-terminal Gly-Gly + 2 H(+) [RHEA:26333]
Member: molybdopterin molybdotransferase (EC 2.10.1.1). Genes: CIT31_22105 (A0A271KCH5), CIT31_13310 (A0A271KGV1), CIT31_13325 (A0A271KI00), CIT31_13330 (A0A271KJ73)
  adenylyl-molybdopterin + molybdate = Mo-molybdopterin + AMP + H(+) [RHEA:35047]
Member: GTP 3',8-cyclase (EC 4.1.99.22). Genes: moaA (CIT31_24135, A0A271KD27)
  GTP + AH2 + S-adenosyl-L-methionine = (8S)-3',8-cyclo-7,8-dihydroguanosine 5'-triphosphate + 5'-deoxyadenosine + L-methionine + A + H(+) [RHEA:49576]
Member: cyclic pyranopterin monophosphate synthase (EC 4.6.1.17). Genes: moaC (CIT31_22100, A0A271KBP5)
  (8S)-3',8-cyclo-7,8-dihydroguanosine 5'-triphosphate = cyclic pyranopterin phosphate + diphosphate [RHEA:49580]
Other members. Genes: moaB (CIT31_08705, A0A271KKE9)
